baicalein metabolism

Organism: Zea mays CML52
Source: MaizeGDB_E2P2_CML52 E2P2 pathway table (computationally predicted pathway/genome database)

Identifier: PWY-7212
Pathway class: Flavone Biosynthesis
Linked pathways: baicalin -> baicalein degradation (hydrogen peroxide detoxification); chrysin -> chrysin biosynthesis
Expected taxonomic range: Viridiplantae
Expected taxonomic range: Viridiplantae
References: PMID 20708926, 7312987, 1313232, 9066718, 8390669, 23339711, 10724177, 8593473, 10872235, 10858442

Summary (from the reference record of this pathway):
Scutellaria baicalensis (Baikal skullcap), a species of the Lamiacea family, belongs to the 50 most important medicinal herbs used in traditional Chinese medicine. Especially the roots of this plant are rich on flavones which are characteristic tracer compounds in Scutellaria plants. The flavone aglycones and glucuronides baicalin, baicalein, wogonin 7-O-β-D-glucuronate and wogonin (see wogonin metabolism) are the most extensively studied flavones from Scutellaria and have shown interesting pharmacological properties [PMID 20708926]. Baicalein is more effective than baicalin and has demonstrated antibacterial [PMID 7312987], antiviral [PMID 1313232] and anticancer [PMID 9066718] properties. In addition baicalein was shown to stimulate the chloride secretion in marine vertebrates [PMID 8390669] and activates transcription factors involved in signaling pathways [PMID 23339711]. The metabolism of baicalein comprises 7-O-glucurosylation [PMID 10724177], deglucuronidation, [PMID 8593473], [PMID 10858442] and 7-O-glucosylation [PMID 10872235] reactions. Notably, the baicalin glucurosidase will generate more baicalein, which is usually present in Scutellaria at much lower concentrations than baicalin and might be a first plant defense response to deter pathogens [PMID 20708926]. Moreover, it appears that the baicalin glucurosidase reaction is involved in a novel hydrogen peroxide detoxification pathway (see baicalein degradation (hydrogen peroxide detoxification)).

Reaction steps:
1. baicalin + H2O => baicalein + D-glucopyranuronate (EC 3.2.1.167; RXN-11760)
   no enzyme is linked to this step in the database
   follows step 3
2. chrysin + NADPH + dioxygen + 2 H+ => baicalein + NADP+ + H2O (EC 1.14.13.-; RXN-14237)
   no enzyme is linked to this step in the database
3. UDP-α-D-glucuronate + baicalein => H+ + UDP + baicalin (EC 2.4.1.253; RXN-11755)
   enzyme: baicalein 7-O-glucuronosyltransferase, encoded by Zm00019ab159400, Zm00019ab305350, Zm00019ab397740
   follows step 1
4. UDP-α-D-glucose + baicalein => baicalein 7-O-β-D-glucoside + UDP + H+ (EC 2.4.1.-; RXN-14238)
   no enzyme is linked to this step in the database
   follows step 1, 2

Genes (3): Zm00019ab159400, Zm00019ab305350, Zm00019ab397740
